Organism: Beta vulgaris subsp. vulgaris
Source: MapMan bin assignment (MapMan store resource 534)

Genes assigned to this bin (1):
- bv6_127670_ryze

MapMan bin: Cell wall organisation > cell wall proteins > hydroxyproline-rich glycoprotein activities > arabinogalactan-protein activities > lysine-rich arabinogalactan protein
Identifier: 21.4.1.1.2
Parent bin: Cell wall organisation > cell wall proteins > hydroxyproline-rich glycoprotein activities > arabinogalactan-protein activities
